EMBL GEMs Microbulbifer agarilyticus GP101: Amino Acid Metabolism
Organism: Microbulbifer agarilyticus GP101
5 reactions and 6 genes.
The model file names no subsystems; reactions are grouped by the subsystem or pathway that their identifiers have in BiGG, VMH, KEGG or MetaCyc, so a group may be only a fragment of its pathway.

1. L-alanine dehydrogenase, EC 1.4.1.1
   L-Alanine + H2O + NAD+ -> H+ + NADH + Ammonium + Pyruvate  (cytosol)
   Genes: WP_077405375.1

2. Carboxyspermidine dehydrogenase, EC 1.5.1.43
   L-Aspartate 4-semialdehyde + H+ + NADPH + Putrescine -> H2O + NADP+ + Carboxyspermidine  (cytosol)
   Genes: WP_077407402.1

3. Carboxynorspermidine decarboxylase, EC 4.1.1.96
   H+ + Carboxyspermidine -> CO2 + Spermidine  (cytosol)
   Genes: WP_077407404.1

4. Ornithine transacetylase, EC 2.3.1.35
   N2-Acetyl-L-ornithine + L-Glutamate <-> N-Acetyl-L-glutamate + Ornithine  (cytosol)
   Genes: WP_077400464.1 or WP_077405860.1

5. Phosphoserine:homoserine phosphotransferase
   L-Homoserine + O-Phospho-L-serine -> O-Phospho-L-homoserine + L-Serine  (cytosol)
   Genes: WP_077407585.1

Genes: WP_077405375.1, WP_077407404.1, WP_077407402.1, WP_077400464.1, WP_077405860.1, WP_077407585.1